One subsystem of AGORA2 Weissella confusa LBAE C39 2, a genome-scale metabolic model of Weissella confusa LBAE C39 2, version 2.01: 18 reactions and 21 genes.

- ATP + 2-deoxy-D-ribose => 2-deoxy-D-ribose 5-phosphate(2-) + ADP + proton in the cytosol. Deoxyribokinase (EC 2.7.1.15), encoded by g.24438.CDS.386 or g.24438.CDS.381.
- beta-D-glucose 6-phosphate + Nicotinamide adenine dinucleotide phosphate <=> 6-phospho-D-glucono-1,5-lactone + proton + Nicotinamide adenine dinucleotide phosphate - reduced in the cytosol. beta-D-Glucose-6-phosphateNADP+ 1-oxoreductase (EC 1.1.1.49), encoded by 1127131.3.1098_46.peg.
- 6-phospho-D-glucono-1,5-lactone + Water => 6-Phospho-D-gluconate + proton in the cytosol. 6-Phosphogluconolactonase (EC 3.1.1.31), encoded by 1127131.3.2001_32.peg.
- 6-Phospho-D-gluconate + Nicotinamide adenine dinucleotide phosphate => Carbon dioxide + Nicotinamide adenine dinucleotide phosphate - reduced + D-ribulose 5-phosphate(2-) in the cytosol. Phosphogluconate Dehydrogenase (EC 1.1.1.351, 1.1.1.44), encoded by 1127131.3.1107_18.peg or 1127131.3.956_18.peg.
- D-ribulose 5-phosphate(2-) <=> D-xylulose 5-phosphate(2-) in the cytosol. Ribulose 5-Phosphate 3-Epimerase (EC 5.1.3.1), encoded by g.24438.CDS.1676.
- hydrogenphosphate + D-xylulose 5-phosphate(2-) => Acetyl phosphate + Glyceraldehyde 3-phosphate + Water in the cytosol. D-Xylulose 5-phosphate D-glyceraldehyde-3-phosphate-lyase (EC 4.1.2.22), encoded by g.24438.CDS.979.
- alpha-D-Ribose 5-phosphate <=> D-ribulose 5-phosphate(2-) in the cytosol. Ribose-5-Phosphate Isomerase (EC 5.3.1.6), encoded by 1127131.3.1575_39.peg or 1127131.3.464_39.peg or 1127131.3.99_39.peg.
- D-Glucose 6-phosphate + Nicotinamide adenine dinucleotide phosphate => 6-phospho-D-glucono-1,5-lactone + proton + Nicotinamide adenine dinucleotide phosphate - reduced in the cytosol. glucose 6-phosphate dehydrogenase, encoded by 1127131.3.1098_46.peg.
- ATP + D-gluconate => 6-Phospho-D-gluconate + ADP + proton in the cytosol. gluconokinase (EC 2.7.1.12), encoded by g.24438.CDS.1332 or g.24438.CDS.1332.
- beta D-glucose + Nicotinamide adenine dinucleotide <=> Gluconolactone + proton + Nicotinamide adenine dinucleotide - reduced in the cytosol. beta-D-Glucose:NAD+ 1-oxoreductase (EC 1.1.1.47), encoded by 1127131.3.925_16.peg.
- beta D-glucose + Nicotinamide adenine dinucleotide phosphate <=> Gluconolactone + proton + Nicotinamide adenine dinucleotide phosphate - reduced in the cytosol. beta-D-Glucose:NADP+ 1-oxoreductase (EC 1.1.1.47), encoded by 1127131.3.925_16.peg.
- ATP + Sedoheptulose 7-phosphate => ADP + proton + Sedoheptulose 1,7-bisphosphate in the cytosol. ATPSedoheptulose 7-phosphate 1-phosphotransferase (EC 2.7.1.11), encoded by g.24438.CDS.989 or g.24438.CDS.1495.
- Sedoheptulose 1,7-bisphosphate <=> Dihydroxyacetone phosphate + D-Erythrose 4-phosphate in the cytosol. Sedoheptulose 1,7-bisphosphate D-glyceraldehyde-3-phosphate-lyase (EC 4.1.2.13), encoded by g.24438.CDS.1649.
- alpha-D-Ribose 1-phosphate <=> alpha-D-Ribose 5-phosphate in the cytosol. Phosphopentomutase (EC 5.4.2.-, 5.4.2.2, 5.4.2.7), encoded by g.24438.CDS.181.
- ATP + alpha-D-Ribose 5-phosphate <=> AMP + proton + 5-Phospho-alpha-D-ribose 1-diphosphate in the cytosol. Phosphoribosylpyrophosphate Synthetase (EC 2.7.6.1), encoded by g.24438.CDS.1477 or g.24438.CDS.737.
- ATP + D-ribose => ADP + proton + alpha-D-Ribose 5-phosphate in the cytosol. Ribokinase (EC 2.7.1.15), encoded by g.24438.CDS.386 or g.24438.CDS.381.
- ATP + D-ribulose => ADP + proton + D-ribulose 5-phosphate(2-) in the cytosol. D-Ribulokinase (EC 2.7.1.47), encoded by g.24438.CDS.1043.
- ATP + D-xylulose => ADP + proton + D-xylulose 5-phosphate(2-) in the cytosol. Xylulokinase (EC 2.7.1.17), encoded by g.24438.CDS.1389.

Genes: g.24438.CDS.386, g.24438.CDS.381, g.24438.CDS.1649, 1127131.3.1098_46.peg, 1127131.3.1107_18.peg, 1127131.3.956_18.peg, g.24438.CDS.1332, 1127131.3.925_16.peg, g.24438.CDS.989, g.24438.CDS.1495, 1127131.3.2001_32.peg, g.24438.CDS.181, g.24438.CDS.1477, g.24438.CDS.737, g.24438.CDS.1043, g.24438.CDS.1676, 1127131.3.1575_39.peg, 1127131.3.464_39.peg, 1127131.3.99_39.peg, g.24438.CDS.979, g.24438.CDS.1389

Subsystem: Pentose phosphate pathway